One subsystem of KBase model GCF_000524555.1, a genome-scale metabolic model of Mesomycoplasma bovoculi M165/69: 3 reactions.
The model file names no subsystems; reactions are grouped by the subsystem or pathway that their identifiers have in BiGG, VMH, KEGG or MetaCyc, so a group may be only a fragment of its pathway.

1. (R)-2,3-Dihydroxy-3-methylpentanoate hydro-lyase, EC 4.2.1.9
   2,3-Dihydroxy-3-methylvalerate -> H2O + 3MOP  (cytosol)

2. L-Isoleucine:NAD+ oxidoreductase(deaminating), EC 1.4.1.9
   NADH + NH3 + H+ + 3MOP -> H2O + NAD + L-Isoleucine  (cytosol)

3. acetyl-CoA:3-methyl-2-oxobutanoate C-acetyltransferase (thioester-hydrolysing, carboxymethyl-forming), EC 2.3.3.13, 4.1.3.12
   H2O + Acetyl-CoA + 3-Methyl-2-oxobutanoate -> CoA + H+ + 2-Isopropylmalate  (cytosol)

Subsystem: Valine, leucine and isoleucine biosynthesis